Pyrroloquinoline quinone biosynthesis in Mycolicibacterium smegmatis MC2 155

Class: Cofactor biosynthesis. Proteins placed by automatic annotation (unreviewed entries).

Member: pyrroloquinoline-quinone synthase (EC 1.3.3.11). Genes: pqqC (MSMEG_3723, A0QYN5)
  6-(2-amino-2-carboxyethyl)-7,8-dioxo-1,2,3,4,7,8-hexahydroquinoline-2,4-dicarboxylate + 3 O2 = pyrroloquinoline quinone + 2 H2O2 + 2 H2O + H(+) [RHEA:10692]
Member: PqqA peptide cyclase (EC 1.21.98.4). Genes: pqqE (MSMEG_3721, A0QYN3)
  [PQQ precursor protein] + S-adenosyl-L-methionine = E-Y cross-linked-[PQQ precursor protein] + 5'-deoxyadenosine + L-methionine + H(+) [RHEA:56836]
Other members. Genes: MSMEG_3722 (A0QYN4), pqqB (MSMEG_3724, A0QYN6), pqqA (MSMEG_3725, A0QYN7)
